L-threonine degradation via propanoate pathway in Companilactobacillus kimchiensis

Class: Amino-acid degradation. Proteins placed by automatic annotation (unreviewed entries).

Sub-pathway: propanoate from L-threonine
Step 1 of 4: threonine ammonia-lyase (EC 4.3.1.19). Genes: IV57_GL001979 (A0A0R2L7Q6)
  L-threonine = 2-oxobutanoate + NH4(+) [RHEA:22108]
